Starch and sucrose metabolism in Clostridium beijerinckii G117
Subsystem of AGORA2 Clostridium beijerinckii G117, a genome-scale metabolic model of Clostridium beijerinckii G117, version 2.01. It holds 24 reactions and 49 genes.

reaction | equation | compartment | EC | gene rule | PMID
2DOXG6PP: 2-Deoxy-D-glucose 6-phosphate phosphohydrolase | 2-Deoxy-D-glucose 6-phosphate + H2O <-> 2-deoxy-D-glucose + H+ + phosphate | cytosol | 3.1.3.68 | WP_017209537.1 | -
AMALT1: Amylomaltase (maltotriose) | Maltose + maltotriose -> D-glucose + Maltotetraose | cytosol | 2.4.1.25 | A599_RS0106520 or A599_RS0118300 | -
DXTNAGH: Dextrin 6-alpha-D-glucanohydrolase | 5 H2O + starch, structure 1 (1,6-{7[1,4-Glc], 4[1,4-Glc]}) <-> 1,4-alpha-D-glucan + 5 D-glucose | cytosol | - | WP_017209246.1 | -
MADGBG: beta-glucosidase (methyl-alpha-D-glucoside) | H2O + alpha-Methyl-D-glucoside <-> D-glucose + methanol | cytosol | 3.2.1.21 | A599_RS0115230 or A599_RS0114805 or A599_RS0114635 or A599_RS0125915 or WP_017211166.1 or A599_RS0119275 or A599_RS0120360 or A599_RS0100070 or WP_017209818.1 or WP_017213083.1 | -
MBDGBG: beta-glucosidase | H2O + beta-Methylglucoside <-> D-glucose + methanol | cytosol | 3.2.1.21 | A599_RS0115230 or A599_RS0119275 or WP_017211166.1 or A599_RS0125915 or A599_RS0114805 or A599_RS0114635 or WP_017209818.1 or A599_RS0100070 or WP_017213083.1 or A599_RS0120360 | -
S1FBFRCTSLT: Sucrose:sucrose 1F-beta-D-fructosyltransferase | 2 Sucrose <-> 1F-beta-D-Fructosylsucrose + D-glucose | cytosol | - | A599_RS0116565 or WP_017212805.1 or WP_017211509.1 | -
AMALT2: Amylomaltase (maltotetraose) | Maltose + Maltotetraose -> D-glucose + maltopentaose | cytosol | 2.4.1.25 | A599_RS0106520 or A599_RS0118300 | -
AMALT3: Amylomaltase (maltopentaose) | Maltose + maltopentaose -> D-glucose + Maltohexaose | cytosol | 2.4.1.25 | A599_RS0118300 or A599_RS0106520 | -
AMALT4: Amylomaltase (maltohexaose) | Maltose + Maltohexaose -> D-glucose + maltoheptaose | cytosol | 2.4.1.25 | A599_RS0106520 or A599_RS0118300 | -
MLTP3: Maltodextrin phosphorylase (maltoheptaose) | maltoheptaose + phosphate <-> D-Glucose 1-phosphate + Maltohexaose | cytosol | 2.4.1.1 | WP_017209761.1 or A599_RS0106375 or A599_RS0118305 | -
G16BPSi: 3 phospho D glyceroyl phosphate alpha D glucose 1 phosphate 6 phosphotransferase | 3-Phospho-D-glyceroyl phosphate + D-Glucose 1-phosphate -> 3-Phospho-D-glycerate + Alpha-D-Glucose 1,6-bisphosphate | cytosol | - | KDJ94_RS05410 or pfkA or KDJ94_RS03285 or A599_RS0120610 or A599_RS0123745 | -
G1PCT: Glucose-1-phosphate cytidylyltransferase (EC 2.7.7.33) | CTP + D-Glucose 1-phosphate + H+ <-> CDPglucose + Diphosphate | cytosol | 2.7.7.33 | A599_RS0110740 or WP_017210492.1 | -
G1PPTi: D Glucose 1 phosphate D glucose 1 phosphate 6 phosphotransferase irreversible | 2 D-Glucose 1-phosphate + H+ -> Alpha-D-Glucose 1,6-bisphosphate + D-glucose | cytosol | - | WP_017209791.1 or WP_017210207.1 | -
MLTP1: Maltodextrin phosphorylase (maltopentaose) | maltopentaose + phosphate <-> D-Glucose 1-phosphate + Maltotetraose | cytosol | 2.4.1.1 | A599_RS0118305 or A599_RS0106375 or WP_017209761.1 | -
MLTP2: Maltodextrin phosphorylase (maltohexaose) | Maltohexaose + phosphate <-> D-Glucose 1-phosphate + maltopentaose | cytosol | 2.4.1.1 | A599_RS0106375 or WP_017209761.1 or A599_RS0118305 | -
AMY1e: Alpha-Amylase, Extracellular (Strch1 -> Strch2) | 8 H2O + starch, structure 1 (1,6-{7[1,4-Glc], 4[1,4-Glc]}) -> 8 D-glucose + starch, structure 2 (1,6-{2[1,4-Glc], [1,4-Glc]}) | extracellular space | - | - | -
O16G2e: Oligo-1, 6-Glucosidase (Strch2 ->Strch3), Extracellular | H2O + starch, structure 2 (1,6-{2[1,4-Glc], [1,4-Glc]}) -> D-glucose + Maltose | extracellular space | - | - | -
BGLA: 1,4-beta-D-Glucan glucohydrolase | cellobiose + H2O -> 2 D-glucose | cytosol | 3.2.1.21 | A599_RS0125915 or WP_017211166.1 or A599_RS0114635 or A599_RS0114805 or A599_RS0119275 or A599_RS0120360 or WP_017209818.1 or WP_017213083.1 or A599_RS0100070 or A599_RS0115230 | -
FFSD: beta-fructofuranosidase | H2O + Sucrose 6-phosphate -> D-Fructose + D-Glucose 6-phosphate | cytosol | 3.2.1.26 | - | -
GLCS1: glycogen synthase (ADPGlc) | ADP alpha-D-glucoside(2-) -> ADP + Glycogen + H+ | cytosol | 2.4.1.21 | A599_RS0108960 | -
GLCP: glycogen phosphorylase | Glycogen + phosphate -> D-Glucose 1-phosphate | cytosol | - | (A599_RS0106375 or WP_017209761.1 or A599_RS0118305) or (A599_RS0108965 or WP_017210174.1) | -
MALT: Alpha-Glucosidase | H2O + Maltose -> 2 D-glucose | cytosol | 3.2.1.20 | (WP_017209798.1 or A599_RS0106600 or WP_017211450.1 or WP_017211449.1 or WP_017209796.1 or A599_RS0119785 or A599_RS0116245 or A599_RS0106590) or (WP_017209114.1 or A599_RS0119755) or (A599_RS0125835 or A599_RS0110825) | -
MALT6PH: maltose-6-phosphate hydrolase | H2O + Maltose 6-phosphate -> D-Glucose 6-phosphate + D-glucose | cytosol | 3.2.1.122 | A599_RS0121245 or A599_RS0119970 or A599_RS0120220 or A599_RS0121140 | -
TRE6PH: trehalose-6-phosphate hydrolase | H2O + alpha,alpha-Trehalose 6-phosphate -> D-Glucose 6-phosphate + D-glucose | cytosol | 3.2.1.93 | A599_RS0103465 | -

Genes: WP_017209537.1, A599_RS0106520, A599_RS0118300, A599_RS0125915, WP_017211166.1, A599_RS0114635, A599_RS0114805, A599_RS0119275, A599_RS0120360, WP_017209818.1, WP_017213083.1, A599_RS0100070, A599_RS0115230, WP_017209246.1, KDJ94_RS05410, pfkA, KDJ94_RS03285, A599_RS0120610, A599_RS0123745, A599_RS0110740, WP_017210492.1, WP_017209791.1, WP_017210207.1, A599_RS0106375, WP_017209761.1, A599_RS0118305, A599_RS0108965, WP_017210174.1, A599_RS0108960, WP_017209798.1, A599_RS0106600, WP_017211450.1, WP_017211449.1, WP_017209796.1, A599_RS0119785, A599_RS0116245, A599_RS0106590, WP_017209114.1, A599_RS0119755, A599_RS0125835, A599_RS0110825, A599_RS0121245, A599_RS0119970, A599_RS0120220, A599_RS0121140, A599_RS0116565, WP_017212805.1, WP_017211509.1, A599_RS0103465